A KEGG organism pathway
Organism: Robbsia andropogonis (Prokaryotes > Bacteria > Betaproteobacteria > Robbsia)
Derived from the reference map by orthology, which does not show that the pathway is active here.
Only part of this genome's gene assignments is listed here.

Reactions:
Urea => CO2. Urea + H2O <=> CO2 + 2 Ammonia (R00131, EC 3.5.1.5). Catalysed by urease subunit alpha: ureC (ACQUFY_19265).
Urea => HCO3-. Urea + 2 H2O <=> HCO3- + 2 Ammonia (R13420, EC 3.5.1.5). Catalysed by urease subunit alpha: ureC.

Name of this pathway: Atrazine degradation - Robbsia andropogonis
KEGG pathway rand00791
Class: Metabolism > Xenobiotics biodegradation and metabolism
